Streptomyces sp. CRCS-T-1
=========================

Carbohydrate-active enzymes of this genome, by CAZy family (locus or protein name [GenBank protein]).
Taxonomy ID: 2964607
Lineage: cellular organisms; Bacteria; Bacillati; Actinomycetota; Actinomycetes; Kitasatosporales; Streptomycetaceae; Streptomyces; unclassified Streptomyces
Glycoside Hydrolases (GH) in 162 proteins; GlycosylTransferases (GT) in 78 proteins; Polysaccharide Lyases (PL) in 16 proteins; Carbohydrate Esterases (CE) in 20 proteins; Auxiliary Activitys (AA) in 5 proteins; Carbohydrate-Binding Modules (CBM) in 58 proteins

GH1 (3): NNW99_00260 [UUA11666.1]; NNW99_24035 [UUA16025.1]; NNW99_25845 [UUA16363.1]
GH2 (7): NNW99_04730 [UUA12486.1]; NNW99_03445 [UUA12257.1]; NNW99_01825 [UUA11952.1]; NNW99_07570 [UUA13012.1]; NNW99_06545 [UUA12819.1]; NNW99_05665 [UUA12655.1]; NNW99_33845 [UUA17856.1]
GH3 (8): NNW99_11465 [UUA13734.1]; NNW99_07315 [UUA12963.1]; NNW99_09280 [UUA13327.1]; NNW99_13955 [UUA14198.1]; NNW99_07300 [UUA12960.1]; NNW99_24295 [UUA16074.1]; NNW99_26705 [UUA19058.1]; NNW99_32915 [UUA17679.1]
GH4 (2): NNW99_04695 [UUA12481.1]; NNW99_24920 [UUA16190.1]
GH5 (3): NNW99_03370 [UUA12243.1]; NNW99_07310 [UUA12962.1]; NNW99_01600 [UUA11910.1]
GH5+CBM2 (2): NNW99_21245 [UUA15527.1]; NNW99_35720 [UUA18212.1]
GH6 (3): NNW99_10775 [UUA13607.1]; NNW99_32200 [UUA19109.1]; NNW99_23825 [UUA15989.1]
GH10 (2): NNW99_06575 [UUA12823.1]; NNW99_32675 [UUA17632.1]
GH12 (1): NNW99_09245 [UUA13320.1]
GH13 (9): NNW99_10570 [UUA13566.1]; NNW99_10575 (TreS) [UUA13567.1]; NNW99_07030 (TreY) [UUA12909.1]; NNW99_18110 [UUA14969.1]; NNW99_27725 [UUA16712.1]; NNW99_27730 [UUA16713.1]; NNW99_29470 [UUA17044.1]; NNW99_38080 [UUA18640.1]; NNW99_38075 (TreS) [UUA18639.1]
GH13+CBM41+CBM41+CBM48+GH13 (1): NNW99_27745 (PulA) [UUA16715.1]
GH15 (3): NNW99_35855 [UUA18237.1]; NNW99_30105 [UUA17166.1]; NNW99_30430 [UUA17224.1]
GH16+CBM6 (1): NNW99_04800 [UUA12497.1]
GH18 (2): NNW99_14905 [UUA14375.1]; NNW99_32300 [UUA17563.1]
GH20 (4): NNW99_03405 [UUA12249.1]; NNW99_24115 [UUA19033.1]; NNW99_13255 [UUA18909.1]; NNW99_23330 [UUA15902.1]
GH23 (2): NNW99_38860 [UUA19215.1]; NNW99_20160 [UUA15323.1]
GH25 (2): NNW99_10435 [UUA13540.1]; NNW99_30030 (fragment) [UUA19084.1]
GH26 (1): NNW99_14720 [UUA14341.1]
GH27+CBM51 (1): NNW99_34195 [UUA17922.1]
GH28 (1): NNW99_06725 [UUA12851.1]
GH29 (2): NNW99_03400 [UUA12248.1]; NNW99_04685 [UUA12479.1]
GH29+CBM13 (1): NNW99_02545 [UUA12090.1]
GH30 (2): NNW99_23755 [UUA15976.1]; NNW99_27735 [UUA16714.1]
GH30+CBM13 (2): NNW99_00215 [UUA11658.1]; NNW99_17880 [UUA14928.1]
GH31 (3): NNW99_09240 [UUA13319.1]; NNW99_32550 [UUA17611.1]; NNW99_23215 (YicI) [UUA15881.1]
GH32 (2): NNW99_38215 [UUA18667.1]; NNW99_38195 [UUA18663.1]
GH33 (3): NNW99_05185 [UUA12567.1]; NNW99_25885 [UUA16371.1]; NNW99_35590 [UUA18188.1]
GH35 (3): NNW99_26575 [UUA16496.1]; NNW99_36660 [UUA18382.1]; NNW99_36655 [UUA19149.1]
GH36 (2): NNW99_04165 [UUA12381.1]; NNW99_35710 [UUA19136.1]
GH38 (3): NNW99_03360 [UUA12241.1]; NNW99_04690 [UUA12480.1]; NNW99_07275 [UUA12955.1]
GH39 (1): NNW99_07690 [UUA18855.1]
GH42 (4): NNW99_09255 [UUA13322.1]; NNW99_07225 [UUA12945.1]; NNW99_07680 [UUA13033.1]; NNW99_36710 [UUA18391.1]
GH43 (2): NNW99_06635 [UUA12835.1]; NNW99_04070 [UUA12366.1]
GH43+CBM13 (1): NNW99_06630 [UUA12834.1]
GH43+CBM42 (1): NNW99_03075 [UUA12191.1]
GH43+CBM91 (3): NNW99_06775 [UUA12861.1]; NNW99_36465 [UUA18347.1]; NNW99_29810 [UUA17110.1]
GH43+GH43 (2): NNW99_29850 [UUA17117.1]; NNW99_34800 [UUA18038.1]
GH46 (1): NNW99_38440 [UUA18710.1]
GH51 (2): NNW99_26565 [UUA16494.1]; NNW99_31490 [UUA17419.1]
GH59+CBM13 (1): NNW99_34070 [UUA17897.1]
GH63 (1): NNW99_26105 [UUA16413.1]
GH64 (1): NNW99_38615 [UUA18741.1]
GH67 (1): NNW99_07660 [UUA13029.1]
GH74 (1): NNW99_09260 [UUA13323.1]
GH74+CBM2 (1): NNW99_05230 [UUA12574.1]
GH75 (1): NNW99_36880 [UUA18423.1]
GH77 (1): NNW99_24980 (MalQ) [UUA16199.1]
GH78 (1): NNW99_34305 [UUA17944.1]
GH84 (1): NNW99_07260 [UUA12952.1]
GH84+CBM32 (1): NNW99_24970 [UUA16197.1]
GH85 (1): NNW99_03365 [UUA12242.1]
GH92 (1): NNW99_07655 [UUA13028.1]
GH95 (2): NNW99_09250 [UUA13321.1]; NNW99_34040 [UUA17891.1]
GH97 (1): NNW99_17985 [UUA14945.1]
GH97+CBM13 (1): NNW99_34020 [UUA17887.1]
GH106 (1): NNW99_35600 [UUA18190.1]
GH109 (1): NNW99_06780 [UUA12862.1]
GH114 (1): NNW99_28025 [UUA16769.1]
GH121 (2): NNW99_36460 [UUA18346.1]; NNW99_38590 [UUA18736.1]
GH127 (1): NNW99_38585 [UUA18735.1]
GH135 (1): NNW99_28020 [UUA16768.1]
GH136+CBM16 (1): NNW99_34065 [UUA17896.1]
GH146 (2): NNW99_35055 [UUA18087.1]; NNW99_38595 [UUA18737.1]
GH154 (3): NNW99_06615 [UUA12831.1]; NNW99_33945 [UUA19125.1]; NNW99_35770 [UUA18221.1]
GH171 (1): NNW99_30890 [UUA17310.1]
GH176 (2): NNW99_08655 [UUA13216.1]; NNW99_26095 [UUA16411.1]
GH178 (1): NNW99_27180 [UUA16610.1]
GH184 (1): NNW99_11995 [UUA18899.1]
GHnc (10): NNW99_00100 [UUA11635.1]; NNW99_02940 [UUA12164.1]; NNW99_11775 [UUA13790.1]; NNW99_13515 [UUA14114.1]; NNW99_29050 [UUA16962.1]; NNW99_24555 [UUA16124.1]; NNW99_22275 [UUA15714.1]; NNW99_27105 [UUA16596.1]; NNW99_30270 [UUA17198.1]; NNW99_34095 [UUA17902.1]
GHnc+CBM50 (3): NNW99_03470 [UUA12261.1]; NNW99_22550 [UUA15765.1]; NNW99_30525 [UUA17242.1]
GT1 (6): NNW99_02585 [UUA12098.1]; NNW99_06960 (MgT) [UUA12896.1]; NNW99_38560 [UUA18730.1]; NNW99_16125 [UUA14600.1]; NNW99_16235 [UUA14619.1]; NNW99_16170 [UUA14609.1]
GT2 (28): NNW99_13035 [UUA14027.1]; NNW99_01135 [UUA11824.1]; NNW99_14710 [UUA14339.1]; NNW99_08275 [UUA13144.1]; NNW99_06380 [UUA12789.1]; NNW99_15060 [UUA14403.1]; NNW99_01640 [UUA11918.1]; NNW99_34105 [UUA17904.1]; NNW99_24150 [UUA16046.1]; NNW99_20990 [UUA15481.1]; NNW99_10785 [UUA18885.1]; NNW99_35975 [UUA18259.1]; NNW99_25505 [UUA16299.1]; NNW99_33175 [UUA17728.1]; NNW99_32325 [UUA17568.1]; NNW99_30695 [UUA17273.1]; NNW99_19505 [UUA15218.1]; NNW99_19345 [UUA15190.1]; NNW99_23140 [UUA15868.1]; NNW99_23105 [UUA15862.1]; NNW99_23835 [UUA15991.1]; NNW99_23130 [UUA15866.1]; NNW99_23075 [UUA15856.1]; NNW99_21765 [UUA15621.1]; NNW99_37330 [UUA18501.1]; NNW99_17355 [UUA14831.1]; NNW99_23135 [UUA15867.1]; NNW99_22815 [UUA15813.1]
GT4 (18): NNW99_08225 [UUA13134.1]; NNW99_11790 [UUA13793.1]; NNW99_00155 [UUA11646.1]; NNW99_03455 (GlgA) [UUA12259.1]; NNW99_04915 [UUA12518.1]; NNW99_32385 [UUA17580.1]; NNW99_33210 [UUA17735.1]; NNW99_33250 [UUA17743.1]; NNW99_31840 [UUA17479.1]; NNW99_26515 [UUA16484.1]; NNW99_28010 (PelF) [UUA16766.1]; NNW99_24565 [UUA16126.1]; NNW99_27170 [UUA16608.1]; NNW99_32380 [UUA17579.1]; NNW99_28300 [UUA16819.1]; NNW99_20585 (MshA) [UUA15404.1]; NNW99_24590 [UUA16130.1]; NNW99_30415 [UUA17221.1]
GT20 (1): NNW99_20930 [UUA15471.1]
GT28 (1): NNW99_28550 (MurG) [UUA16866.1]
GT35 (1): NNW99_10560 [UUA13564.1]
GT39 (1): NNW99_22255 [UUA15710.1]
GT51 (5): NNW99_12300 [UUA13889.1]; NNW99_18925 [UUA18970.1]; NNW99_23605 [UUA19024.1]; NNW99_26870 [UUA16551.1]; NNW99_16670 [UUA14700.1]
GT81 (1): NNW99_20935 [UUA15472.1]
GT87 (1): NNW99_27060 [UUA16587.1]
GT89 (1): NNW99_23125 [UUA15865.1]
GT119 (4): NNW99_25415 (RodA) [UUA16281.1]; NNW99_28545 (FtsW) [UUA16865.1]; NNW99_18630 [UUA15063.1]; NNW99_11135 [UUA13672.1]
GT121 (1): NNW99_24580 [UUA16128.1]
GTnc (6): NNW99_30575 [UUA17251.1]; NNW99_22885 [UUA15825.1]; NNW99_04245 [UUA18812.1]; NNW99_30690 [UUA17272.1]; NNW99_37325 [UUA18500.1]; NNW99_16390 [UUA14645.1]
PL1 (4): NNW99_29830 [UUA17113.1]; NNW99_35195 [UUA18111.1]; NNW99_29795 [UUA17107.1]; NNW99_29840 [UUA17115.1]
PL1+CE8 (2): NNW99_29815 [UUA17111.1]; NNW99_20310 [UUA15352.1]
PL3 (2): NNW99_29860 [UUA17119.1]; NNW99_35190 [UUA18110.1]
PL4 (1): NNW99_06625 [UUA12833.1]
PL8 (1): NNW99_09975 [UUA18880.1]
PL9 (2): NNW99_03135 [UUA12202.1]; NNW99_29855 [UUA17118.1]
PL11 (1): NNW99_05240 [UUA18829.1]
PL12 (1): NNW99_33225 [UUA17738.1]
PL26 (1): NNW99_31775 [UUA17467.1]
PL42 (1): NNW99_02120 [UUA12011.1]
CE1+CBM2 (1): NNW99_35200 [UUA19134.1]
CE2 (1): NNW99_05515 [UUA12628.1]
CE3+CBM2 (1): NNW99_35725 [UUA18213.1]
CE4 (3): NNW99_03250 [UUA12219.1]; NNW99_06385 [UUA18844.1]; NNW99_17535 [UUA14864.1]
CE4+GT2 (3): NNW99_14895 [UUA14373.1]; NNW99_21255 [UUA15529.1]; NNW99_23245 [UUA15887.1]
CE5 (1): NNW99_01295 [UUA11855.1]
CE7 (2): NNW99_07710 [UUA13038.1]; NNW99_36820 [UUA18411.1]
CE8 (1): NNW99_29835 [UUA17114.1]
CE9 (1): NNW99_20905 (NagA) [UUA15466.1]
CE12 (2): NNW99_06620 [UUA12832.1]; NNW99_29825 [UUA19083.1]
CE14 (2): NNW99_12055 (MshB) [UUA13842.1]; NNW99_12635 (McA) [UUA13954.1]
AA10 (4): NNW99_07095 [UUA12920.1]; NNW99_23860 [UUA15995.1]; NNW99_38415 [UUA18706.1]; NNW99_30640 [UUA17263.1]
AA10+CBM2 (1): NNW99_07755 [UUA18857.1]
CBM2 (1): NNW99_06505 [UUA12812.1]
CBM2+GH18 (1): NNW99_10955 [UUA13641.1]
CBM2+GH48 (1): NNW99_05225 [UUA12573.1]
CBM2+GH6 (1): NNW99_05220 [UUA12572.1]
CBM4+GH9 (1): NNW99_01820 [UUA11951.1]
CBM6 (1): NNW99_05090 [UUA12548.1]
CBM12 (1): NNW99_38365 [UUA18696.1]
CBM12+GH19 (1): NNW99_37625 [UUA18557.1]
CBM13 (3): NNW99_10755 [UUA13603.1]; NNW99_23655 [UUA15960.1]; NNW99_34140 [UUA17911.1]
CBM13+GH43 (1): NNW99_36455 [UUA18345.1]
CBM16+GH18 (1): NNW99_12495 [UUA13928.1]
CBM32 (1): NNW99_01140 [UUA11825.1]
CBM35 (1): NNW99_20890 [UUA15463.1]
CBM35+CBM35+CBM35+GH39 (1): NNW99_35685 [UUA18207.1]
CBM42 (1): NNW99_29590 [UUA17068.1]
CBM48+GH13 (6): NNW99_10495 (GlgX) [UUA13552.1]; NNW99_07050 (TreZ) [UUA12912.1]; NNW99_07025 (GlgX) [UUA12908.1]; NNW99_10585 (GlgB) [UUA13569.1]; NNW99_38095 (GlgX) [UUA18643.1]; NNW99_38065 (GlgB) [UUA18637.1]
CBM50 (3): NNW99_04160 [UUA12380.1]; NNW99_09440 [UUA13358.1]; NNW99_22545 [UUA15764.1]
CBM50+GHnc (1): NNW99_14695 [UUA14336.1]
CBM61+GH53 (1): NNW99_36715 [UUA18392.1]
CBM108+CBM108 (1): NNW99_06720 [UUA12850.1]
CBMnc (4): NNW99_09405 [UUA13351.1]; NNW99_01840 [UUA11955.1]; NNW99_01795 [UUA11946.1]; NNW99_32910 [UUA17678.1]